MapMan bin: Nucleotide metabolism > pyrimidines
Species: Oryza sativa Kitaake
Database: MapMan bin assignment (PLAZA 5.0)
Identifier: 6.2
Parent bin: Nucleotide metabolism
Child terms with annotated genes: Nucleotide metabolism > pyrimidines > de novo biosynthesis (13); Nucleotide metabolism > pyrimidines > salvage pathway (5); Nucleotide metabolism > pyrimidines > phosphotransfers (6); Nucleotide metabolism > pyrimidines > catabolism (11)

Nucleotide metabolism > pyrimidines > de novo biosynthesis (13):
OsKitaake01g473800 OsKitaake02g304100 OsKitaake01g264700 OsKitaake04g308100 OsKitaake01g473700 OsKitaake01g323200 OsKitaake05g271300 OsKitaake01g243500 OsKitaake12g174800 OsKitaake01g214200 OsKitaake05g268600 OsKitaake05g269400 OsKitaake08g084900

Nucleotide metabolism > pyrimidines > salvage pathway (5):
OsKitaake02g120800, OsKitaake05g184200, OsKitaake08g224200, OsKitaake09g156800, OsKitaake11g097900

Nucleotide metabolism > pyrimidines > phosphotransfers (6):
OsKitaake01g484400, OsKitaake02g354800, OsKitaake04g002500, OsKitaake06g005600, OsKitaake06g072100, OsKitaake07g235400

Nucleotide metabolism > pyrimidines > catabolism (11):
- OsKitaake01g300600
- OsKitaake01g370900
- OsKitaake02g325300
- OsKitaake03g056600
- OsKitaake03g171100
- OsKitaake03g272700
- OsKitaake05g059700
- OsKitaake05g204700
- OsKitaake06g212700
- OsKitaake07g143400
- OsKitaake08g204200
